Organism: Lysinibacillus halotolerans. Proteins placed by automatic annotation (unreviewed entries).

Sub-pathway: D-glyceraldehyde 3-phosphate and beta-D-fructose 6-phosphate from D-ribose 5-phosphate and D-xylulose 5-phosphate (non-oxidative stage)
Step 2 of 3: transaldolase (EC 2.2.1.2). Genes: fsa (EC501_06320, A0A3M8HC66)
  D-sedoheptulose 7-phosphate + D-glyceraldehyde 3-phosphate = D-erythrose 4-phosphate + beta-D-fructose 6-phosphate [RHEA:17053]

Pathway: pentose phosphate pathway (carbohydrate degradation) in Lysinibacillus halotolerans.
